Organism: Daucus carota
Source: MapMan bin assignment (PLAZA 5.0)

Genes assigned to this bin (2):
- DCAR_022371
- DCAR_012513

MapMan bin: RNA biosynthesis > DNA-dependent RNA polymerase (Pol) complexes > Pol III catalytic components > subunit 2
Identifier: 15.1.3.2
Parent bin: RNA biosynthesis > DNA-dependent RNA polymerase (Pol) complexes > Pol III catalytic components
